Tetrahydrofolate interconversion in Ketogulonicigenium robustum

Class: One-carbon metabolism. Proteins placed by automatic annotation (unreviewed entries).

Member: glycine hydroxymethyltransferase (EC 2.1.2.1); D-alanine 2-hydroxymethyltransferase (EC 2.1.2.7). Genes: glyA (BVG79_01782, A0A1W6P0T5)
  (6R)-5,10-methylene-5,6,7,8-tetrahydrofolate + glycine + H2O = (6S)-5,6,7,8-tetrahydrofolate + L-serine [RHEA:15481]
  (6R)-5,10-methylene-5,6,7,8-tetrahydrofolate + D-alanine + H2O = 2-methylserine + (6S)-5,6,7,8-tetrahydrofolate [RHEA:10064]
Member: methylenetetrahydrofolate dehydrogenase (NADP(+)) (EC 1.5.1.5); methenyltetrahydrofolate cyclohydrolase (EC 3.5.4.9). Genes: folD (BVG79_01743, A0A1W6P1C6)
  (6R)-5,10-methylene-5,6,7,8-tetrahydrofolate + NADP(+) = (6R)-5,10-methenyltetrahydrofolate + NADPH [RHEA:22812]
  (6R)-5,10-methenyltetrahydrofolate + H2O = (6R)-10-formyltetrahydrofolate + H(+) [RHEA:23700]
Member: methenyltetrahydrofolate cyclohydrolase (EC 3.5.4.9); methylenetetrahydrofolate dehydrogenase (NADP(+)) (EC 1.5.1.5). Genes: folD (BVG79_01685, A0A1W6P0Q1)
  (6R)-5,10-methenyltetrahydrofolate + H2O = (6R)-10-formyltetrahydrofolate + H(+) [RHEA:23700]
  (6R)-5,10-methylene-5,6,7,8-tetrahydrofolate + NADP(+) = (6R)-5,10-methenyltetrahydrofolate + NADPH [RHEA:22812]
